Gut microbiome atlas model msp_1501: D-Glutamine and D-glutamate metabolism
Organism: unclassified Lachnospiraceae (metagenomic species pangenome msp_1501)
3 reactions.
The model file names no subsystems; reactions are grouped by the subsystem or pathway that their identifiers have in BiGG, VMH, KEGG or MetaCyc, so a group may be only a fragment of its pathway.

- L-Glutamate <=> D-Glutamate in the cytosol. L-Glutamate racemase (EC 5.1.1.3), no gene assigned.
- ATP + D-Glutamate + UDP-N-acetylmuramoyl-L-alanine => ADP + Phosphate + H+ + UDP-N-acetylmuramoyl-L-alanyl-D-glutamate in the cytosol. UDP-N-acetylmuramoyl-L-alanine:D-glutamate ligase(ADP-forming) (EC 6.3.2.9), no gene assigned.
- ATP + L-Alanine + UDP-MurNAc => ADP + Phosphate + H+ + UDP-N-acetylmuramoyl-L-alanine in the cytosol. UDP-N-acetylmuramate:L-alanine ligase (ADP-forming) (EC 6.3.2.8), no gene assigned.